Propanoate metabolism - Monoglobus pectinilyticus
KEGG pathway mpec00640
Organism: Monoglobus pectinilyticus (Prokaryotes > Bacteria > Clostridia > Monoglobus)
Genes are placed on KEGG's reference pathway by orthology. The organism may not use every step.
Only part of this genome's gene assignments is listed here.
Class: Metabolism > Carbohydrate metabolism

## Reactions
* Oxaloacetate + Propanoyl-CoA <=> 2-Methylcitrate. 2-Methylcitrate + CoA <=> Propanoyl-CoA + Oxaloacetate + H2O (R00931, EC 2.3.3.5). Catalysed by 2-methylcitrate synthase: B9O19_00325, B9O19_00734.
* (Z)-But-2-ene-1,2,3-tricarboxylate <=> (2S,3R)-3-Hydroxybutane-1,2,3-tricarboxylate. (2S,3R)-3-Hydroxybutane-1,2,3-tricarboxylate <=> (Z)-But-2-ene-1,2,3-tricarboxylate + H2O (R04425, EC 4.2.1.99). Catalysed by aconitate hydratase A / 2-methylisocitrate dehydratase: B9O19_01903.
* Propanoyl-CoA <=> Propionyladenylate. Propionyladenylate + CoA <=> AMP + Propanoyl-CoA (R00926, EC 6.2.1.1). Catalysed by acetyl-CoA synthetase: B9O19_00256.
* Propionyladenylate <=> Propanoate. ATP + Propanoate <=> Diphosphate + Propionyladenylate (R01354, EC 6.2.1.1). Catalysed by acetyl-CoA synthetase: B9O19_00256.
* Propanoyl-CoA => 2-Oxobutanoate. 2 Oxidized ferredoxin + 2-Oxobutanoate + CoA <=> 2 Reduced ferredoxin + Propanoyl-CoA + CO2 + 2 H+ (R01199, EC 1.2.7.1). Catalysed by pyruvate ferredoxin oxidoreductase alpha subunit: B9O19_00196; pyruvate ferredoxin oxidoreductase gamma subunit: B9O19_00197.
* Propanoyl phosphate <=> Propanoyl-CoA. Propanoyl-CoA + Orthophosphate <=> Propanoyl phosphate + CoA (R00921, EC 2.3.1.8). Catalysed by phosphate acetyltransferase: B9O19_00089.
* 2-Oxobutanoate <=> Propanoyl-CoA. 2-Oxobutanoate + CoA <=> Propanoyl-CoA + Formate (R06987, EC 2.3.1.54). Catalysed by formate C-acetyltransferase: B9O19_00137.
* Propanoate <=> Propanoyl phosphate. ATP + Propanoate <=> ADP + Propanoyl phosphate (R01353, EC 2.7.2.1). Catalysed by acetate kinase: B9O19_00090.
* 2-Hydroxybutanoic acid <=> 2-Oxobutanoate. 2-Hydroxybutanoic acid + NAD+ <=> 2-Oxobutanoate + NADH + H+ (R01000, EC 1.1.1.27). Catalysed by L-lactate dehydrogenase: B9O19_00958.
* Glycerone phosphate => Methylglyoxal. Glycerone phosphate <=> Methylglyoxal + Orthophosphate (R01016, EC 4.2.3.3). Catalysed by methylglyoxal synthase: B9O19_00713.
